A KEGG organism pathway
Organism: Profundibacter amoris (Prokaryotes > Bacteria > Alphaproteobacteria > Profundibacter)
Derived from the reference map by orthology, which does not show that the pathway is active here.
Only part of this genome's gene assignments is listed here.

Reactions:
* L-Glutamate => L-Glutamyl 5-phosphate. ATP + L-Glutamate <=> ADP + L-Glutamyl 5-phosphate (R00239, EC 2.7.2.11). Catalysed by glutamate 5-kinase: BAR1_07790.
* L-Glutamyl 5-phosphate => L-Glutamate 5-semialdehyde. L-Glutamate 5-semialdehyde + Orthophosphate + NADP+ <=> L-Glutamyl 5-phosphate + NADPH + H+ (R03313, EC 1.2.1.41). Catalysed by glutamate-5-semialdehyde dehydrogenase: BAR1_07795.

The pathway described above: Carbapenem biosynthesis - Profundibacter amoris
KEGG pathway pamo00332
Class: Metabolism > Biosynthesis of other secondary metabolites

Carbapenems are broad-spectrum beta-lactam antibiotics, which are often considered as the antibiotics of last resort. A naturally occurring carbapenem, thienamycin, was first discovered in Streptomyces cattleya. This diagram shows how a simple carbapenem, carbapenem-3-carboxylate, is synthesized from malonyl-CoA and pyrroline-5-carboxylate. For structurally complex carbapenems, such as thienamycin, olivanic acid, epi-thienamycin and carbapenems of the OA-6129 group, uncertainty remains about the mechanism and timing for the inversion of the C-5 carbapenam bridgehead, the desaturation of the C-2/C-3 bond and the attachment of the C-2 and C-6 side chains.
